GMP biosynthesis in Nyctereutes procyonoides

Class: Purine metabolism. Proteins placed by automatic annotation (unreviewed entries).

Sub-pathway: GMP from XMP (L-Gln route)
Step 1 of 1: GMP synthase (glutamine-hydrolyzing) (EC 6.3.5.2). Genes: NYPRO_LOCUS6419 (A0A811Y940)
  XMP + L-glutamine + ATP + H2O = GMP + L-glutamate + AMP + diphosphate + 2 H(+) [RHEA:11680]
